Protoporphyrin-IX biosynthesis in Polystyrenella longa

Class: Porphyrin-containing compound metabolism. Proteins placed by automatic annotation (unreviewed entries).

Sub-pathway: 5-aminolevulinate from L-glutamyl-tRNA(Glu)
Step 1 of 2: glutamyl-tRNA reductase (EC 1.2.1.70). Genes: hemA (Pla110_26390, A0A518CNW0)
  (S)-4-amino-5-oxopentanoate + tRNA(Glu) + NADP(+) = L-glutamyl-tRNA(Glu) + NADPH + H(+) [RHEA:12344]
Step 2 of 2: glutamate-1-semialdehyde 2,1-aminomutase (EC 5.4.3.8). Genes: hemL_2 (Pla110_22700, A0A518CMU4)
  (S)-4-amino-5-oxopentanoate = 5-aminolevulinate [RHEA:14265]

Sub-pathway: coproporphyrinogen-III from 5-aminolevulinate
Step 1 of 4: porphobilinogen synthase (EC 4.2.1.24). Genes: hemB (Pla110_10920, A0A518CJN5)
  2 5-aminolevulinate = porphobilinogen + 2 H2O + H(+) [RHEA:24064]
Step 4 of 4: uroporphyrinogen decarboxylase (EC 4.1.1.37). Genes: hemE (Pla110_45690, A0A518CUB2)
  uroporphyrinogen III + 4 H(+) = coproporphyrinogen III + 4 CO2 [RHEA:19865]
